# Naphthalene degradation - Sodalis praecaptivus
KEGG pathway sod00626
Organism: Sodalis praecaptivus (Prokaryotes > Bacteria > Enterobacteria > Sodalis)
Projected from a reference pathway through KEGG orthologs, so not all of it need apply to this organism.
Class: Metabolism > Xenobiotics biodegradation and metabolism

[Reactions]
* 1-Hydroxymethylnaphthalene => 1-Naphthaldehyde. 1-Hydroxymethylnaphthalene + NAD+ <=> 1-Naphthaldehyde + NADH + H+ (R06917, EC 1.1.1.1). Catalysed by S-(hydroxymethyl)glutathione dehydrogenase / alcohol dehydrogenase: Sant_1424; acetaldehyde dehydrogenase / alcohol dehydrogenase: adhE (Sant_1834); alcohol dehydrogenase, propanol-preferring: Sant_3765.
* (2-Naphthyl)methanol => 2-Naphthaldehyde. (2-Naphthyl)methanol + NAD+ <=> 2-Naphthaldehyde + NADH + H+ (R06927, EC 1.1.1.1). Catalysed by S-(hydroxymethyl)glutathione dehydrogenase / alcohol dehydrogenase: Sant_1424; acetaldehyde dehydrogenase / alcohol dehydrogenase: adhE; alcohol dehydrogenase, propanol-preferring: Sant_3765.
